Prephenate biosynthesis in Tuber aestivum

Class: Metabolic intermediate biosynthesis. Proteins placed by automatic annotation (unreviewed entries).

Sub-pathway: prephenate from chorismate
Step 1 of 1: chorismate mutase (EC 5.4.99.5). Genes: GSTUAT00002309001 (A0A292Q4F7)
  chorismate = prephenate [RHEA:13897]
